Organism: Arabidopsis thaliana
Source: MapMan bin assignment (PLAZA 5.0)

Genes assigned to this bin (1):
- DDI1 (ubiquitin family protein)

MapMan bin: Protein homeostasis > ubiquitin-proteasome system > membrane-associated protein degradation > ER-associated protein degradation (ERAD) > delivery to proteasome > ubiquitin shuttling factor (DDI1)
Identifier: 19.2.4.2.4.2
Parent bin: Protein homeostasis > ubiquitin-proteasome system > membrane-associated protein degradation > ER-associated protein degradation (ERAD) > delivery to proteasome
